Amino acids and related molecules in Bacillus fumarioli NBRC 102428
Subsystem of EMBL GEMs Bacillus fumarioli NBRC 102428, a genome-scale metabolic model of Bacillus fumarioli NBRC 102428. It holds 27 reactions and 25 genes.
The model file names no subsystems; reactions are grouped by the subsystem or pathway that their identifiers have in BiGG, VMH, KEGG or MetaCyc, so a group may be only a fragment of its pathway.

1. Acetylornithine deacetylase, EC 3.5.1.14, 3.5.1.16
   N2-Acetyl-L-ornithine + H2O => Acetate + L Ornithine  (cytosol)
   Genes: WP_066369298.1

2. N6 acetyl LL 2 6 diaminoheptanedioate amidohydrolase
   H2O + N6 Acetyl LL 2 6 diaminopimelate <=> LL-2,6-Diaminoheptanedioate + Acetate  (cytosol)
   Genes: WP_066367768.1

3. Ornithine carbamoyltransferase, EC 2.1.3.3
   Carbamoyl phosphate + L Ornithine <=> L-Citrulline + H+ + Phosphate  (cytosol)
   Genes: WP_066369400.1

4. Ornithine transaminase, EC 2.6.1.13
   2-Oxoglutarate + L Ornithine => L-Glutamate + L-Glutamate 5-semialdehyde  (cytosol)
   Genes: WP_066366873.1

5. Acetyl L L diaminopimelate aminotransferase
   L-Glutamate + N Acetyl L 2 amino 6 oxopimelate => 2-Oxoglutarate + N6 Acetyl LL 2 6 diaminopimelate  (cytosol)
   Genes: WP_066367695.1

6. Histidinol phosphate transaminase, EC 2.6.1.9
   L-Glutamate + 3-(Imidazol-4-yl)-2-oxopropyl phosphate => 2-Oxoglutarate + H+ + L-Histidinol phosphate  (cytosol)
   Genes: WP_066366073.1 or WP_066366468.1

7. Ornithine transacetylase, EC 2.3.1.35
   N2-Acetyl-L-ornithine + L-Glutamate <=> N-Acetyl-L-glutamate + L Ornithine  (cytosol)
   Genes: WP_066369417.1

8. Tetrahydrodipicolinate acetyltransferase, EC 2.3.1.-, 2.3.1.89
   Acetyl-CoA + H2O + 2,3,4,5-Tetrahydrodipicolinate => Coenzyme A + N Acetyl L 2 amino 6 oxopimelate  (cytosol)
   Genes: WP_066367716.1

9. Arginase, EC 3.5.3.1
   L-Arginine + H2O => Urea + L Ornithine  (cytosol)
   Genes: WP_066370819.1

10. Dihydroxy acid dehydratase  2 3 dihydroxy 3 methylpentanoate
   (R)-2,3-Dihydroxy-3-methylpentanoate => H2O + R 2 Oxo 3 methylpentanoate  (cytosol)
   Genes: WP_066365234.1

11. Isoleucine dehydrogenase, EC 1.4.1.20, 1.4.1.9
   H2O + L-Isoleucine + Nicotinamide adenine dinucleotide <=> H+ + Nicotinamide adenine dinucleotide - reduced + Ammonium + R 2 Oxo 3 methylpentanoate  (cytosol)
   Genes: WP_066365652.1

12. 2 3 diketo 5 methylthiopentyl 1 phosphate enolase, EC 3.1.3.77, 5.3.2.5
   2,3-diketo-5-methylthio-1-phosphopentane <=> H+ + 2 hydroxy 3 keto 5 methylthiopentenyl 1 phosphate  (cytosol)
   Genes: WP_066367327.1

13. 2 hydroxy 3 keto 5 methylthiopentenyl 1 phosphate phophatase
   H2O + 2 hydroxy 3 keto 5 methylthiopentenyl 1 phosphate => H+ + Phosphate + 1 2 dihydroxy 3 keto 5 methylthiopentene  (cytosol)
   Genes: WP_066367326.1

14. 3 hydroxyisobutyrate dehydrogenase
   Nicotinamide adenine dinucleotide + 3-Hydroxy-2-methylpropanoate => H+ + Nicotinamide adenine dinucleotide - reduced + 2R 2 Methyl 3 oxopropanoate  (cytosol)

15. Imidazole glycerol 3 phosphate synthase, EC 2.4.2.-, 4.1.3.-, 4.3.2.
   L-Glutamine + 5-[(5-phospho-1-deoxyribulos-1-ylamino)methylideneamino]-1-(5-phosphoribosyl)imidazole-4-carboxamide => 5-Amino-1-(5-Phospho-D-ribosyl)imidazole-4-carboxamide + D-erythro-1-(Imidazol-4-yl)glycerol 3-phosphate + L-Glutamate + 2 H+  (cytosol)
   Genes: WP_066366068.1

16. Imidazoleglycerol phosphate dehydratase, EC 4.2.1.19
   D-erythro-1-(Imidazol-4-yl)glycerol 3-phosphate + H+ => H2O + 3-(Imidazol-4-yl)-2-oxopropyl phosphate  (cytosol)
   Genes: WP_066366077.1

17. Imidazolonepropionase, EC 3.5.2, 3.5.2.7
   H2O + 4-Imidazolone-5-propanoate => N-Formimidoyl-L-glutamate  (cytosol)
   Genes: WP_066369322.1

18. Formimidoylglutamase, EC 3.5.3.8
   H2O + N-Formimidoyl-L-glutamate => L-Glutamate + Formamide  (cytosol)
   Genes: WP_066369320.1

19. Methylmalonate semialdehyde dehydrogenase  acylating
   Coenzyme A + Nicotinamide adenine dinucleotide + S Methylmalonate semialdehyde => CO2 + Nicotinamide adenine dinucleotide - reduced + Propanoyl-CoA  (cytosol)
   Genes: WP_066370264.1

20. Phosphoribosyl AMP cyclohydrolase, EC 3.5.4.19
   H+ + H2O + 1-(5-Phosphoribosyl)-AMP => 1-(5-Phosphoribosyl)-5-[(5-phosphoribosylamino)methylideneamino]imidazole-4-carboxamide  (cytosol)
   Genes: WP_066366066.1

21. O succinylhomoserine lyase  methanethiol, EC 4.2.99.9
   O-Succinyl-L-homoserine + Methanethiol => H+ + L-Methionine + Succinate  (cytosol)
   Genes: WP_066370456.1

22. L methionine R oxide  H2O2
   Hydrogen peroxide + L-Methionine => H2O + L methionine R oxide  (cytosol)
   Genes: WP_066368277.1

23. L methionine R oxide reductase  trdrd
   Reduced thioredoxin + L methionine R oxide => H2O + L-Methionine + Oxidized thioredoxin  (cytosol)
   Genes: WP_066368277.1

24. L methionine S oxide reductase  H2O2
   Hydrogen peroxide + L-Methionine => H2O + L Methionine S oxide  (cytosol)
   Genes: WP_084361016.1

25. L methionine S oxide reductase  trdrd, EC 1.8.4.13, 1.8.4.14
   Reduced thioredoxin + L Methionine S oxide => H2O + L-Methionine + Oxidized thioredoxin  (cytosol)
   Genes: WP_084361016.1

26. Tryptophanase  L cysteine, EC 4.4.1.1, 4.4.1.28, 4.4.1.8
   L-Cysteine + H2O => H+ + Hydrogen sulfide + Ammonium + Pyruvate  (cytosol)
   Genes: WP_066371852.1

27. 2 keto 4 methylthiobutyrate transamination
   L-Aspartate + 2-keto-4-methylthiobutyrate => L-Methionine + Oxaloacetate  (cytosol)
   Genes: WP_066367331.1

Genes: WP_066369298.1, WP_066367768.1, WP_066367716.1, WP_066367695.1, WP_066370819.1, WP_066365234.1, WP_066367327.1, WP_066369320.1, WP_066367326.1, WP_066366073.1, WP_066366468.1, WP_066366068.1, WP_066366077.1, WP_066365652.1, WP_066369322.1, WP_066368277.1, WP_084361016.1, WP_066370264.1, WP_066369400.1, WP_066366873.1, WP_066369417.1, WP_066366066.1, WP_066370456.1, WP_066371852.1, WP_066367331.1